L-proline degradation into L-glutamate in Povalibacter uvarum

Class: Amino-acid degradation. Proteins placed by automatic annotation (unreviewed entries).

Sub-pathway: L-glutamate from L-proline
Step 2 of 2: L-glutamate gamma-semialdehyde dehydrogenase (EC 1.2.1.88); proline dehydrogenase (EC 1.5.5.2). Genes: HNQ60_000357 (A0A841HEG1)
  L-glutamate 5-semialdehyde + NAD(+) + H2O = L-glutamate + NADH + 2 H(+) [RHEA:30235]
  L-proline + a quinone = (S)-1-pyrroline-5-carboxylate + a quinol + H(+) [RHEA:23784]
